EMBL GEMs Pseudovibrio hongkongensis UST20140214 015B: Lysine metabolism
Organism: Pseudovibrio hongkongensis UST20140214 015B
16 reactions and 7 genes.
The model file names no subsystems; reactions are grouped by the subsystem or pathway that their identifiers have in BiGG, VMH, KEGG or MetaCyc, so a group may be only a fragment of its pathway.

reaction | equation | compartment | EC | gene rule | PMID
LYSMO: Lysine oxygenase | L-Lysine + O2 → CO2 + H+ + H2O + 5-Aminopentanamide | cytosol | 1.13.12.2 | - | -
APENTAMAH | H2O + 5-Aminopentanamide → 5-Aminopentanoate + Ammonia | cytosol | 3.5.1.30 | - | -
APTNAT: 5-aminopentanoate:2-oxoglutarate aminotransferase | 2-Oxoglutarate + 5-Aminopentanoate ⇌ L-Glutamate + 5-Oxopentanoate | cytosol | 2.6.1.48 | - | -
AATA: 2 aminoadipate transaminase | L-Glutamate + 2 Oxoadipate ⇌ 2-Oxoglutarate + L 2 Aminoadipate | cytosol | 2.6.1.39 | - | -
DLYSOXGAT: D Lysine2 oxoglutarate aminotransferase | 2-Oxoglutarate + D-Lysine ⇌ D-Glutamate + 6-Amino-2-oxohexanoate | cytosol | - | - | -
AOXHEXCYCL: PPD2CSPp spontaneous cyclization reaction | 6-Amino-2-oxohexanoate ⇌ H2O + Delta1-Piperideine-2-carboxylate | cytosol | - | - | -
1PPDCRc: L PipecolateNADP 2 oxidoreductase | H+ + Nicotinamide adenine dinucleotide phosphate - reduced + Delta1-Piperideine-2-carboxylate → Nicotinamide adenine dinucleotide phosphate + L-Pipecolate | cytosol | 1.5.1.21 | - | -
LPCOXc: L Pipecolateoxygen 1 6 oxidoreductase | O2 + L-Pipecolate → H+ + Hydrogen peroxide + 2,3,4,5-Tetrahydropyridine-2-carboxylate | cytosol | 1.5.3.7 | - | -
AADSACYCL: AAPSAS | H+ + H2O + 2,3,4,5-Tetrahydropyridine-2-carboxylate ⇌ L 2 Aminoadipate 6 semialdehyde | cytosol | 1.2.1.31, 1.4.1.18 | - | -
AASAD3: L-aminoadipate-semialdehyde dehydrogenase (NADH) | H2O + Nicotinamide adenine dinucleotide + L 2 Aminoadipate 6 semialdehyde → 2 H+ + Nicotinamide adenine dinucleotide - reduced + L 2 Aminoadipate | cytosol | 1.2.1.31 | WP_068311026.1 | -
OXPTNDH: Glutarate-semialdehyde:NAD+ oxidoreductase | H2O + Nicotinamide adenine dinucleotide + 5-Oxopentanoate → 2 H+ + Nicotinamide adenine dinucleotide - reduced + Glutarate | cytosol | 1.2.1.20 | WP_068310418.1 or WP_068317640.1 | -
GLCOAS: Glutaryl-CoA synthetase | ATP + Coenzyme A + Glutarate → ADP + Phosphate + Glutaryl-CoA | cytosol | 6.2.1.6 | WP_068311393.1 | -
GLUTCOADHc: Glutaryl-CoA dehydrogenase (citosol) | Flavin adenine dinucleotide oxidized + H+ + Glutaryl-CoA → Crotonoyl-CoA + CO2 + Flavin adenine dinucleotide reduced | cytosol | 1.3.99.7 | WP_068311024.1 | -
LYSRC: Lysine racemase | L-Lysine ⇌ D-Lysine | cytosol | 5.1.1.9 | - | -
OXOADLR: 2 Oxoadipatelipoamde 2 oxidoreductase decarboxylating and acceptor succinylating | H+ + 2 Oxoadipate + Lipoamide → CO2 + S-Glutaryldihydrolipoamide | cytosol | 1.2.4.2 | WP_068311397.1 | -
GLCOASYNT: Glutaryl CoAdihydrolipoamide S succinyltransferase | Coenzyme A + S-Glutaryldihydrolipoamide → Dihydrolipoamide + Glutaryl-CoA | cytosol | 2.3.1.61 | WP_068311395.1 | -

Genes: WP_068311026.1, WP_068311393.1, WP_068311395.1, WP_068311024.1, WP_068311397.1, WP_068310418.1, WP_068317640.1